Organism: Rattus norvegicus (translated from human by orthology)

Regulation collected from pathway and interaction resources:
1. A0A0G2JSI8 regulates transcription of [this gene product] [HTRIdb; PMID 20610535]
2. Binding partners, no direction known: A6IJX8 [HPRD, SPIKE; PMID 15102850, 17145710]; A6IQU7 [Lit-BM-17, SPIKE; PMID 18188704]; Bloc1s3 [HPRD, Lit-BM-17, SPIKE; PMID 15102850, 17145710]; Bloc1s5 [HINT, HPRD, IntAct, Lit-BM-17, SPIKE; PMID 15102850, 33961781, 17145710]; Dtnbp1 [HINT, SPIKE; PMID 15102850, 22203680, 33961781, 17145710]; Triml2 [HINT, IntAct; PMID 33961781, 32296183]; Washc3 [HINT, HuRI, IntAct; PMID 33961781, 32296183]

Target: A0A0G2JTE5
Identifier: A0A0G2JTE5